Tetrahydrofolate interconversion in Prauserella shujinwangii

Class: One-carbon metabolism. Proteins placed by automatic annotation (unreviewed entries).

Member: glycine hydroxymethyltransferase (EC 2.1.2.1). Genes: glyA (B0I33_106252, A0A2T0LTX0), glyA (B0I33_102653, A0A2T0M1T7)
  (6R)-5,10-methylene-5,6,7,8-tetrahydrofolate + glycine + H2O = (6S)-5,6,7,8-tetrahydrofolate + L-serine [RHEA:15481]
Member: methylenetetrahydrofolate reductase (NADH) (EC 1.5.1.54); methylenetetrahydrofolate reductase [NAD(P)H] (EC 1.5.1.20). Genes: B0I33_103581 (A0A2T0LZK6)
  (6S)-5-methyl-5,6,7,8-tetrahydrofolate + NAD(+) = (6R)-5,10-methylene-5,6,7,8-tetrahydrofolate + NADH + H(+) [RHEA:19821]
Member: formate--tetrahydrofolate ligase (EC 6.3.4.3). Genes: fhs (B0I33_101623, A0A2T0M445)
  (6S)-5,6,7,8-tetrahydrofolate + formate + ATP = (6R)-10-formyltetrahydrofolate + ADP + phosphate [RHEA:20221]
Member: methenyltetrahydrofolate cyclohydrolase (EC 3.5.4.9); methylenetetrahydrofolate dehydrogenase (NADP(+)) (EC 1.5.1.5). Genes: folD (B0I33_11645, A0A2T0LKD9)
  (6R)-5,10-methenyltetrahydrofolate + H2O = (6R)-10-formyltetrahydrofolate + H(+) [RHEA:23700]
  (6R)-5,10-methylene-5,6,7,8-tetrahydrofolate + NADP(+) = (6R)-5,10-methenyltetrahydrofolate + NADPH [RHEA:22812]
Other members. Genes: B0I33_101622 (A0A2T0M3Y8)
